UDP-N-acetyl-alpha-D-glucosamine biosynthesis in Aquamicrobium lusatiense

Class: Nucleotide-sugar biosynthesis. Proteins placed by automatic annotation (unreviewed entries).

Sub-pathway: UDP-N-acetyl-alpha-D-glucosamine from N-acetyl-alpha-D-glucosamine 1-phosphate
Step 1 of 1: UDP-N-acetylglucosamine diphosphorylase (EC 2.7.7.23); glucosamine-1-phosphate N-acetyltransferase (EC 2.3.1.157). Genes: glmU (HNR59_001849, A0A7W9S245)
  N-acetyl-alpha-D-glucosamine 1-phosphate + UTP + H(+) = UDP-N-acetyl-alpha-D-glucosamine + diphosphate [RHEA:13509]
  alpha-D-glucosamine 1-phosphate + acetyl-CoA = N-acetyl-alpha-D-glucosamine 1-phosphate + CoA + H(+) [RHEA:13725]
